SPTLC1: predicted functional interactions
Reactome functional interaction network. Organism: Homo sapiens.

SPTLC1 has a predicted functional interaction (classifier score) with ABCA1 (0.91), ACSL3 (0.89), HSD17B11 (0.89), PEMT (0.92), SLC16A1 (0.89), SLC16A11 (0.89).